L-kynurenine degradation in Micromonospora halophytica

Class: Amino-acid degradation. Proteins placed by automatic annotation (unreviewed entries).

Sub-pathway: L-alanine and anthranilate from L-kynurenine
Step 1 of 1: kynureninase (EC 3.7.1.3). Genes: kynU (GA0070560_108187, A0A1C5I7K2), kynU (GA0070560_12165, A0A1C5J466)
  3-hydroxy-L-kynurenine + H2O = 3-hydroxyanthranilate + L-alanine + H(+) [RHEA:25143]
  L-kynurenine + H2O = anthranilate + L-alanine + H(+) [RHEA:16813]
